GARS1: predicted functional interactions
Reactome functional interaction network. Organism: Homo sapiens.

GARS1 has a predicted functional interaction (classifier score) with AARS1 (0.92), AIMP1 (0.90), AIMP2 (0.92), CARS1 (0.98), DARS1 (0.93), EEF1D (0.93), EPRS1 (0.97), HARS1 (0.98), HARS2 (0.98), IARS1 (0.94), KARS1 (0.97), LARS1 (0.93), MARS1 (0.98), NARS1 (0.99), RARS1 (0.94), TARS1 (0.99), TARS2 (0.89), TARS3 (0.98).